N-acetylmuramate degradation in Actinomadura rubrisoli

Class: Amino-sugar metabolism. Proteins placed by automatic annotation (unreviewed entries).

Member: N-acetylmuramic acid 6-phosphate etherase (EC 4.2.1.126). Genes: murQ (E1298_33355, A0A4R5AMD6)
  N-acetyl-D-muramate 6-phosphate + H2O = N-acetyl-D-glucosamine 6-phosphate + (R)-lactate [RHEA:26410]
